Pyridoxal 5'-phosphate salvage in Qipengyuania atrilutea

Class: Cofactor metabolism. Proteins placed by automatic annotation (unreviewed entries).

Sub-pathway: pyridoxal 5'-phosphate from pyridoxine 5'-phosphate
Step 1 of 1: pyridoxal 5'-phosphate synthase (EC 1.4.3.5). Genes: pdxH (HUV48_05080, A0A850H1A0)
  pyridoxine 5'-phosphate + O2 = pyridoxal 5'-phosphate + H2O2 [RHEA:15149]
  pyridoxamine 5'-phosphate + O2 + H2O = pyridoxal 5'-phosphate + H2O2 + NH4(+) [RHEA:15817]
